# BnaA03g18200D targets

Organism: Brassica napus
Source: PlantRegMap
Method: promoter motif matches that lie in conserved elements or pass the FunTFBS conservation filter

Targets with a functional binding site (FunTFBS) (37):
BnaC05g44860D, BnaC01g15450D, BnaAnng11550D, BnaA03g39430D, BnaC02g37950D, BnaA09g29030D, BnaA09g38820D, BnaC06g35570D, BnaA07g00760D, BnaA04g09830D, BnaC03g73220D, BnaCnng40890D, BnaC07g21250D, BnaC03g41760D, BNAA08G15460D, BnaC05g47380D, BnaC09g36600D, BnaA06g23840D, BnaC09g53080D, BnaC03g61750D, BnaC03g49780D, BnaC06g38040D, BnaCnng03030D, BnaC09g15380D, BnaC08g08720D,
BnaA07g31720D, BnaC06g38050D, BnaC05g05150D, BnaA08g24170D, BnaA10g28860D, BnaC03g64530D, BnaC07g01990D, BnaC03g71020D, BnaC03g10570D, BnaA10g25640D, BnaC09g01880D, BnaA09g51070D
